Protein modification > methylation
Lotus japonicus, MapMan bin assignment (MapMan store resource 543)

Identifier: 18.10
Parent bin: Protein modification
Child terms with annotated genes: Protein modification > methylation > lysine N-methyltransferase activities (6); Protein modification > methylation > arginine N-methyltransferase activities (2); Protein modification > methylation > isoprenylcysteine O-carboxy-methyltransferase (3)

Protein modification > methylation > lysine N-methyltransferase activities (6):
- lotjagi1g1v0100500
- lotjagi1g1v0470000
- lotjagi3g1v0045600
- lotjagi4g1v0300300
- lotjagi4g1v0456600
- lotjagi5g1v0196700

Protein modification > methylation > arginine N-methyltransferase activities (2):
- lotjagi4g1v0203700
- lotjagi1g1v0201100

Protein modification > methylation > isoprenylcysteine O-carboxy-methyltransferase (3):
- lotjagi3g1v0239300
- lotjagi5g1v0350300
- lotjagi2g1v0383400
